# Carbon fixation pathways in prokaryotes - Paracoccus yeei
KEGG pathway pye00720
Organism: Paracoccus yeei (Prokaryotes > Bacteria > Alphaproteobacteria > Paracoccus)
Projected from a reference pathway through KEGG orthologs, so not all of it need apply to this organism.
Class: Metabolism > Energy metabolism

[Phosphate acetyltransferase-acetate kinase pathway, acetyl-CoA => acetate (module M00579, complete in this genome)]
Step 1: Acetyl-CoA <=> Acetyl phosphate. Acetyl-CoA + Orthophosphate <=> CoA + Acetyl phosphate (R00230, EC 2.3.1.8). Catalysed by phosphate acetyltransferase: pta (A6J80_00995), pta (A6J80_14020), A6J80_14135, A6J80_14225, A6J80_21285.
Step 2: Acetyl phosphate <=> Acetate. ATP + Acetate <=> ADP + Acetyl phosphate (R00315, EC 2.7.2.1). Catalysed by acetate kinase: A6J80_21290.

[3-Hydroxypropionate bi-cycle (module M00376, partly present)]
Step 1: Acetyl-CoA => Malonyl-CoA. ATP + Acetyl-CoA + HCO3- <=> ADP + Orthophosphate + Malonyl-CoA (R00742, EC 6.4.1.2). Catalysed by acetyl-CoA carboxylase, biotin carboxylase subunit: accC (A6J80_19175); acetyl-CoA carboxylase carboxyl transferase subunit alpha: A6J80_11990; acetyl-CoA carboxylase carboxyl transferase subunit beta: A6J80_13620; acetyl-CoA carboxylase biotin carboxyl carrier protein: accB (A6J80_19170).
Step 2: Malonyl-CoA => 3-Oxopropanoate. Reaction R00740. No gene is listed for this step.
Step 3: 3-Oxopropanoate => 3-Hydroxypropanoate. Reaction R09289. No gene is listed for this step.
Step 4: 3-Hydroxypropanoate => 3-Hydroxypropionyl-CoA. Reaction R09286. No gene is listed for this step.
Step 5: 3-Hydroxypropionyl-CoA => Propenoyl-CoA. Reaction R03045. No gene is listed for this step.
Step 6: Propenoyl-CoA => Propanoyl-CoA. Reaction R00919. No gene is listed for this step.
Step 7: Propanoyl-CoA => (S)-Methylmalonyl-CoA. Reaction R01859. No gene is listed for this step.
Step 8: (S)-Methylmalonyl-CoA => (R)-Methylmalonyl-CoA. (R)-Methylmalonyl-CoA <=> (S)-Methylmalonyl-CoA (R02765, EC 5.1.99.1). Catalysed by methylmalonyl-CoA/ethylmalonyl-CoA epimerase: mce (A6J80_14305).
Step 9: (R)-Methylmalonyl-CoA <=> Succinyl-CoA (R00833, EC 5.4.99.2). Catalysed by methylmalonyl-CoA mutase: A6J80_17685.
Step 10: Succinyl-CoA => Succinate. Reaction R00406. No gene is listed for this step.
Step 11: Succinate <=> Fumarate. Quinone + Succinate <=> Hydroquinone + Fumarate (R02164, EC 1.3.5.1). Catalysed by succinate dehydrogenase flavoprotein subunit: A6J80_13330; succinate dehydrogenase iron-sulfur subunit: A6J80_13345; succinate dehydrogenase cytochrome b subunit: sdhC (A6J80_13320); succinate dehydrogenase membrane anchor subunit: A6J80_13325.
Step 12: Fumarate <=> (S)-Malate. (S)-Malate <=> Fumarate + H2O (R01082, EC 4.2.1.2). Catalysed by fumarate hydratase, class II: fumC (A6J80_06440).
Step 13: (S)-Malate => L-Malyl-CoA. Reaction R00406. No gene is listed for this step.
Step 14: L-Malyl-CoA <=> Acetyl-CoA + Glyoxylate (R00473, EC 4.1.3.24). Catalysed by malyl-CoA/(S)-citramalyl-CoA lyase: A6J80_07835.
Step 15: From the product of step 6: Propanoyl-CoA => L-erythro-3-Methylmalyl-CoA. Propanoyl-CoA + Glyoxylate <=> L-erythro-3-Methylmalyl-CoA (R00934, EC 4.1.3.24). Catalysed by malyl-CoA/(S)-citramalyl-CoA lyase: A6J80_07835.
Step 16: L-erythro-3-Methylmalyl-CoA => 2-Methylfumaryl-CoA. L-erythro-3-Methylmalyl-CoA <=> 2-Methylfumaryl-CoA + H2O (R05076, EC 4.2.1.148). Catalysed by 2-methylfumaryl-CoA hydratase: A6J80_13315.
Step 17: 2-Methylfumaryl-CoA => 3-Methylfumaryl-CoA. Reaction R09283. No gene is listed for this step.
Step 18: 3-Methylfumaryl-CoA => (3S)-Citramalyl-CoA. 3-Methylfumaryl-CoA + H2O <=> (3S)-Citramalyl-CoA (R09282, EC 4.2.1.153). Catalysed by 3-methylfumaryl-CoA hydratase: A6J80_20575.
Step 19: (3S)-Citramalyl-CoA <=> Acetyl-CoA + Pyruvate (R00237, EC 4.1.3.25). Catalysed by malyl-CoA/(S)-citramalyl-CoA lyase: A6J80_07835.

[Reductive citrate cycle (Arnon-Buchanan cycle) (module M00173, partly present)]
Step 1: Acetyl-CoA => Pyruvate. Reaction R01196 or R10866. No gene is listed for this step.
Step 2: Pyruvate => Phosphoenolpyruvate. ATP + Pyruvate + Orthophosphate <=> AMP + Phosphoenolpyruvate + Diphosphate (R00206, EC 2.7.9.1). Catalysed by pyruvate, orthophosphate dikinase: A6J80_13175.
Step 3: Phosphoenolpyruvate => Oxaloacetate. Orthophosphate + Oxaloacetate <=> H2O + Phosphoenolpyruvate + CO2 (R00345, EC 4.1.1.31). Catalysed by phosphoenolpyruvate carboxylase: A6J80_23770.
- Alternative to steps 2-3: Pyruvate => Oxaloacetate. ATP + Pyruvate + HCO3- <=> ADP + Orthophosphate + Oxaloacetate (R00344, EC 6.4.1.1). Catalysed by pyruvate carboxylase: A6J80_05205.
Step 4: Oxaloacetate => (S)-Malate. (S)-Malate + NAD+ <=> Oxaloacetate + NADH + H+ (R00342, EC 1.1.1.37). Catalysed by malate dehydrogenase: mdh (A6J80_13285).
Step 5: (S)-Malate <=> Fumarate. Reaction R01082 (fumC), as in step 12 of module M00376.
Step 6: Fumarate <=> Succinate. Reaction R02164 (A6J80_13330, A6J80_13345, sdhC, A6J80_13325), as in step 11 of module M00376.
Step 7: Succinate => Succinyl-CoA. ATP + Succinate + CoA <=> ADP + Orthophosphate + Succinyl-CoA (R00405, EC 6.2.1.5). Catalysed by succinyl-CoA synthetase alpha subunit: A6J80_13270; succinyl-CoA synthetase beta subunit: A6J80_13280.
Step 8: Succinyl-CoA => 2-Oxoglutarate. Reaction R01197. No gene is listed for this step.
Step 9: 2-Oxoglutarate => Isocitrate. Isocitrate + NADP+ <=> 2-Oxoglutarate + CO2 + NADPH + H+ (R00267, EC 1.1.1.42). Catalysed by isocitrate dehydrogenase: A6J80_13710.
Step 10: Isocitrate => cis-Aconitate. Isocitrate <=> cis-Aconitate + H2O (R01900, EC 4.2.1.3). Catalysed by aconitate hydratase: acnA (A6J80_14350).
Step 11: cis-Aconitate => Citrate. Citrate <=> cis-Aconitate + H2O (R01325, EC 4.2.1.3). Catalysed by aconitate hydratase: acnA.
Step 12: Citrate => (3S)-Citryl-CoA. Reaction R01322. No gene is listed for this step.
Step 13: (3S)-Citryl-CoA => Oxaloacetate + Acetyl-CoA. Reaction R00354. No gene is listed for this step.

[Further reactions]
- Acetoacetyl-CoA => Acetyl-CoA. 2 Acetyl-CoA <=> CoA + Acetoacetyl-CoA (R00238, EC 2.3.1.9). Catalysed by acetyl-CoA C-acetyltransferase: A6J80_00710, A6J80_09305, A6J80_01180, A6J80_04890, A6J80_07290.
- Formate + Tetrahydrofolate => 10-Formyltetrahydrofolate. Tetrahydrofolate + Formate + ATP <=> ADP + Orthophosphate + 10-Formyltetrahydrofolate (R00943, EC 6.3.4.3). Catalysed by formate--tetrahydrofolate ligase: A6J80_20130.
- 10-Formyltetrahydrofolate => 5,10-Methenyltetrahydrofolate. 5,10-Methenyltetrahydrofolate + H2O <=> 10-Formyltetrahydrofolate + H+ (R01655, EC 3.5.4.9). Catalysed by methylenetetrahydrofolate dehydrogenase (NADP+) / methenyltetrahydrofolate cyclohydrolase: A6J80_11455, A6J80_01635.
- 5,10-Methenyltetrahydrofolate => 5,10-Methylenetetrahydrofolate. 5,10-Methylenetetrahydrofolate + NADP+ <=> 5,10-Methenyltetrahydrofolate + NADPH (R01220, EC 1.5.1.5). Catalysed by methylenetetrahydrofolate dehydrogenase (NADP+) / methenyltetrahydrofolate cyclohydrolase: A6J80_11455, A6J80_01635.
- 5,10-Methylenetetrahydrofolate => 5-Methyltetrahydrofolate. 5-Methyltetrahydrofolate + NAD+ <=> 5,10-Methylenetetrahydrofolate + NADH + H+ (R07168, EC 1.5.1.54). Catalysed by methylenetetrahydrofolate reductase (NADH): metF (A6J80_11885).
- Acetate => Acetyl-CoA. ATP + Acetate + CoA <=> AMP + Diphosphate + Acetyl-CoA (R00235, EC 6.2.1.1). Catalysed by acetyl-CoA synthetase: acs (A6J80_20100), A6J80_00700, acs (A6J80_02135).

[Modules complete in this genome]
- Phosphate acetyltransferase-acetate kinase pathway, acetyl-CoA => acetate (M00579)
